EMBL GEMs Corynebacterium massiliense DSM 45435: Cofactor and Prosthetic Group Biosynthesis
Organism: Corynebacterium massiliense DSM 45435
95 reactions and 75 genes.
The model file names no subsystems; reactions are grouped by the subsystem or pathway that their identifiers have in BiGG, VMH, KEGG or MetaCyc, so a group may be only a fragment of its pathway.

- 4-amino-4-deoxychorismate -> 4-Aminobenzoate + H+ + Pyruvate in the cytosol. 4-aminobenzoate synthase (EC 4.1.3.38), encoded by WP_022862072.1.
- 4-Aminobenzoate + 6-hydroxymethyl-dihydropterin pyrophosphate -> Dihydropteroate + Diphosphate in the cytosol. Dihydropteroate synthase (EC 2.5.1.15), encoded by WP_022862537.1 or WP_022862928.1.
- ATP + Dihydropteroate + L-Glutamate -> ADP + 7,8-Dihydrofolate + H+ + Phosphate in the cytosol. Dihydrofolate synthase (EC 6.3.2.17), encoded by WP_022863216.1.
- 7,8-Dihydrofolate + H+ + NADPH <-> NADP+ + 5,6,7,8-Tetrahydrofolate in the cytosol. Dihydrofolate reductase (EC 1.5.1.3), encoded by WP_022862887.1.
- Glyceraldehyde 3-phosphate + H+ + Pyruvate -> CO2 + 1-deoxy-D-xylulose 5-phosphate in the cytosol. 1-deoxy-D-xylulose 5-phosphate synthase (EC 2.2.1.7), encoded by WP_022862117.1.
- 1-deoxy-D-xylulose 5-phosphate + H+ + NADPH -> 2-C-methyl-D-erythritol 4-phosphate + NADP+ in the cytosol. 1-deoxy-D-xylulose reductoisomerase (EC 1.1.1.267), encoded by WP_022862222.1.
- 2-C-methyl-D-erythritol 4-phosphate + CTP + H+ -> 4-(cytidine 5'-diphospho)-2-C-methyl-D-erythritol + Diphosphate in the cytosol. 2-C-methyl-D-erythritol 4-phosphate cytidylyltransferase (EC 2.7.7.60), encoded by WP_022863090.1.
- 4-(cytidine 5'-diphospho)-2-C-methyl-D-erythritol + ATP -> 2-phospho-4-(cytidine 5'-diphospho)-2-C-methyl-D-erythritol + ADP + H+ in the cytosol. 4-(cytidine 5'-diphospho)-2-C-methyl-D-erythritol kinase (EC 2.7.1.148), encoded by WP_022862838.1.
- 2-phospho-4-(cytidine 5'-diphospho)-2-C-methyl-D-erythritol -> 2-C-methyl-D-erythritol 2,4-cyclodiphosphate + CMP in the cytosol. 2-C-methyl-D-erythritol 2,4-cyclodiphosphate synthase (EC 4.6.1.12), encoded by WP_027018675.1.
- 2-C-methyl-D-erythritol 2,4-cyclodiphosphate + NADH -> 1-hydroxy-2-methyl-2-(E)-butenyl 4-diphosphate + H2O + NAD+ in the cytosol. 2C-methyl-D-erythritol 2,4 cyclodiphosphate dehydratase, encoded by WP_022862220.1.
- H+ + 1-hydroxy-2-methyl-2-(E)-butenyl 4-diphosphate + NADH -> Dimethylallyl diphosphate + H2O + NAD+ in the cytosol. 1-hydroxy-2-methyl-2-(E)-butenyl 4-diphosphate reductase (dmpp) (EC 1.17.1.2), encoded by WP_022862762.1 or WP_022863682.1.
- Dimethylallyl diphosphate + Isopentenyl diphosphate -> Geranyl diphosphate + Diphosphate in the cytosol. Dimethylallyltranstransferase (EC 2.5.1.1), encoded by WP_022862329.1.
- Geranyl diphosphate + Isopentenyl diphosphate -> Farnesyl diphosphate + Diphosphate in the cytosol. Geranyltranstransferase (EC 2.5.1.10), encoded by WP_022862329.1 or WP_022862778.1.
- Farnesyl diphosphate + 5 Isopentenyl diphosphate -> All-trans-Octaprenyl diphosphate + 5 Diphosphate in the cytosol. Octaprenyl pyrophosphate synthase (EC 2.5.1.90), no gene assigned.
- 1,4-Dihydroxy-2-naphthoate + All-trans-Octaprenyl diphosphate -> 2-Demethylmenaquinone 8 + CO2 + H+ + Diphosphate in the cytosol. 1,4-dihydroxy-2-naphthoate octaprenyltransferase, encoded by WP_022863407.1.
- Isopentenyl diphosphate <-> Dimethylallyl diphosphate in the cytosol. Isopentenyl-diphosphate D-isomerase (EC 5.3.3.2), encoded by WP_022863262.1.
- H+ + 1-hydroxy-2-methyl-2-(E)-butenyl 4-diphosphate + NADH -> H2O + Isopentenyl diphosphate + NAD+ in the cytosol. 1-hydroxy-2-methyl-2-(E)-butenyl 4-diphosphate reductase (ipdp) (EC 1.17.1.2), encoded by WP_022862762.1 or WP_022863682.1.
- 1-deoxy-D-xylulose 5-phosphate + NAD+ + O-Phospho-4-hydroxy-L-threonine -> CO2 + H+ + 2 H2O + NADH + Pyridoxine 5'-phosphate + Phosphate in the cytosol. Pyridoxine 5'-phosphate synthase, no gene assigned.
- O2 + Pyridoxine 5'-phosphate -> Hydrogen peroxide + Pyridoxal 5'-phosphate in the cytosol. Pyridoxine 5'-phosphate oxidase (EC 1.4.3.5), no gene assigned.
- H2O + Pyridoxal 5'-phosphate -> Phosphate + Pyridoxal in the cytosol. Pyridoxal 5-phosphate phosphatase (EC 3.1.3.74), encoded by WP_022863278.1 or WP_022863496.1.
- ATP + Pyridoxal -> ADP + H+ + Pyridoxal 5'-phosphate in the cytosol. Pyridoxal kinase (EC 2.7.1.35), encoded by WP_022863278.1.
- H2O + Pyridoxine 5'-phosphate -> Phosphate + Pyridoxine in the cytosol. Pyridoxine 5-phosphate phosphatase (EC 3.1.3.74), encoded by WP_022863278.1.
- ATP + Pyridoxine -> ADP + H+ + Pyridoxine 5'-phosphate in the cytosol. Pyridoxine kinase (EC 2.7.1.35), encoded by WP_022863278.1.
- ATP + L-Cysteine + 1-deoxy-D-xylulose 5-phosphate + L-Tyrosine -> 4-Methyl-5-(2-phosphoethyl)-thiazole + L-Alanine + AMP + CO2 + H+ + H2O + Diphosphate + 4-Hydroxy-benzyl alcohol in the cytosol. Thiazole phosphate synthesis, encoded by WP_022862243.1 or WP_051126794.1.
- 2-Methyl-4-amino-5-hydroxymethylpyrimidine diphosphate + 4-Methyl-5-(2-phosphoethyl)-thiazole + H+ -> Diphosphate + Thiamin monophosphate in the cytosol. Thiamine-phosphate diphosphorylase (EC 2.5.1.3), encoded by WP_022861966.1 or WP_051126777.1.
- ATP + Thiamin monophosphate -> ADP + Thiamine diphosphate in the cytosol. Thiamine-phosphate kinase (EC 2.7.4.16), no gene assigned.
- 2-Oxoglutarate + H+ + Thiamine diphosphate -> CO2 + Succinate semialdehyde-thiamin diphosphate anion in the cytosol. 2-oxoglutarate decarboxylase (EC 4.1.1.71), encoded by WP_022863418.1.
- Isochorismate + Succinate semialdehyde-thiamin diphosphate anion -> 2-Succinyl-6-hydroxy-2,4-cyclohexadiene-1-carboxylate + Pyruvate + Thiamine diphosphate in the cytosol. 2-succinyl-6-hydroxy-2,4-cyclohexadiene 1-carboxylate synthase, encoded by WP_022863418.1.
- 2-Succinyl-6-hydroxy-2,4-cyclohexadiene-1-carboxylate -> H2O + O-Succinylbenzoate in the cytosol. O-succinylbenzoate-CoA synthase (EC 4.2.1.113), encoded by WP_022863414.1.
- ATP + CoA + O-Succinylbenzoate -> AMP + Diphosphate + O-Succinylbenzoyl-CoA in the cytosol. O-succinylbenzoate-CoA ligase (EC 6.2.1.26), encoded by WP_027018751.1.
- O-Succinylbenzoyl-CoA -> CoA + 1,4-Dihydroxy-2-naphthoate in the cytosol. Naphthoate synthase (EC 4.1.3.36), encoded by WP_027018752.1.
- H2O + Thiamine diphosphate -> H+ + Phosphate + Thiamin monophosphate in the cytosol. Thiamin pyrophosphatase (EC 3.6.1.15), encoded by WP_084684432.1.
- 5-amino-1-(5-phospho-D-ribosyl)imidazole + H2O -> 4-Amino-2-methyl-5-phosphomethylpyrimidine + 2 Formate + 4 H+ in the cytosol. 4-amino-2-methyl-5-phosphomethylpyrimidine synthetase, encoded by WP_022862240.1.
- 4-Amino-2-methyl-5-phosphomethylpyrimidine + ATP -> 2-Methyl-4-amino-5-hydroxymethylpyrimidine diphosphate + ADP in the cytosol. Phosphomethylpyrimidine kinase (EC 2.7.4.7), encoded by WP_022861966.1.
- 2-Methyl-4-amino-5-hydroxymethylpyrimidine diphosphate + H2O -> 4-Amino-2-methyl-5-phosphomethylpyrimidine + H+ + Phosphate in the cytosol. 2-Methyl-4-amino-5-hydroxymethylpyrimidine diphosphatase, encoded by WP_084684432.1.
- 5-amino-1-(5-phospho-D-ribosyl)imidazole + H2O + NAD+ -> 4-Amino-2-methyl-5-phosphomethylpyrimidine + 2 Formate + 3 H+ + NADH in the cytosol. 4-amino-2-methyl-5-phosphomethylpyrimidine synthetase, encoded by WP_022862240.1.
- L-Cysteine + Dethiobiotin -> L-Alanine + Biotin + 2 H+ in the cytosol. Biotin synthase (ala-L producing), encoded by WP_022863164.1.
- Dethiobiotin + 2 Sulfur <-> Biotin + Hydrogen sulfide in the cytosol. Biotin synthase (EC 2.8.1.6), encoded by WP_022863164.1.
- D-Ribulose 5-phosphate -> 3,4-dihydroxy-2-butanone 4-phosphate + Formate + H+ in the cytosol. 3,4-Dihydroxy-2-butanone-4-phosphate synthase (EC 4.1.99.12), no gene assigned.
- 4-(1-D-Ribitylamino)-5-aminouracil + 3,4-dihydroxy-2-butanone 4-phosphate -> 6,7-Dimethyl-8-(1-D-ribityl)lumazine + 2 H2O + Phosphate in the cytosol. Riboflavin synthase (EC 2.5.1.78), encoded by WP_022862046.1 and WP_022862048.1.
- 2 6,7-Dimethyl-8-(1-D-ribityl)lumazine -> 4-(1-D-Ribitylamino)-5-aminouracil + Riboflavin in the cytosol. Riboflavin synthase (EC 2.5.1.9), encoded by WP_022862046.1 and WP_022862048.1.
- ATP + Riboflavin -> ADP + FMN + H+ in the cytosol. Riboflavin kinase (EC 2.7.1.26), encoded by WP_022861993.1 or WP_033399419.1.
- ATP + FMN + H+ -> FAD + Diphosphate in the cytosol. FMN adenylyltransferase (EC 2.7.7.2), encoded by WP_033399419.1.
- FMN + H+ + NADH -> Reduced FMN + NAD+ in the cytosol. FMN reductase (EC 1.5.1.42), encoded by WP_022862079.1.
- FMN + H+ + NADPH -> Reduced FMN + NADP+ in the cytosol. FMN reductase (EC 1.5.1.39), encoded by WP_022862079.1.
- D-Erythrose 4-phosphate + H2O + NAD+ <-> 4-Phospho-D-erythronate + 2 H+ + NADH in the cytosol. Erythrose 4-phosphate dehydrogenase (EC 1.2.1.72), encoded by WP_022862040.1.
- 4-Phospho-D-erythronate + NAD+ <-> H+ + NADH + 2-Oxo-3-hydroxy-4-phosphobutanoate in the cytosol. Erythronate 4-phosphate (4per) dehydrogenase (EC 1.1.1.290), no gene assigned.
- L-Glutamate + 2-Oxo-3-hydroxy-4-phosphobutanoate <-> 2-Oxoglutarate + O-Phospho-4-hydroxy-L-threonine in the cytosol. O-Phospho-4-hydroxy-L-threonine:2-oxoglutarate aminotransferase (EC 2.6.1.52), encoded by WP_022862894.1.
- FADH2 + 2 Fe3+ -> FAD + 2 Fe2+ + 2 H+ in the cytosol. Fe(III) reduction, no gene assigned.
- Fe2+ + Protoporphyrin -> 2 H+ + Protoheme in the cytosol. Ferrochelatase (EC 4.99.1.1), encoded by WP_022862005.1.
- Fe2+ + Sirohydrochlorin -> 3 H+ + Siroheme in the cytosol. Sirohydrochlorin ferrochelatase (EC 4.99.1.4), encoded by WP_022862584.1.
- ATP + GDP -> AMP + H+ + Guanosine 3',5'-bis(diphosphate) in the cytosol. GDP diphosphokinase (EC 2.7.6.5), no gene assigned.
- H2O + Guanosine 3',5'-bis(diphosphate) -> GDP + Diphosphate in the cytosol. Guanosine-3',5'-bis(diphosphate) 3'-diphosphatase (EC 3.1.7.2), encoded by WP_027018619.1.
- Oxidized glutathione + H+ + NADPH <-> 2 Reduced glutathione + NADP+ in the cytosol. Glutathione oxidoreductase (EC 1.8.1.7), encoded by WP_022862218.1.
- GTP + H2O -> 2-Amino-4-hydroxy-6-(erythro-1,2,3-trihydroxypropyl)dihydropteridine triphosphate + Formate + H+ in the cytosol. GTP cyclohydrolase I (EC 3.5.4.16), encoded by WP_027018648.1.
- 2-Amino-4-hydroxy-6-(erythro-1,2,3-trihydroxypropyl)dihydropteridine triphosphate + H2O -> Dihydroneopterin monophosphate + H+ + Diphosphate in the cytosol. Dihydroneopterin triphosphate pyrophosphatase (EC 3.6.1.67), encoded by WP_005291011.1 or WP_022862515.1 or WP_022863639.1 or WP_084684368.1 or WP_084684447.1.
- Dihydroneopterin monophosphate + H2O -> Dihydroneopterin + Phosphate in the cytosol. Dihydroneopterin monophosphate dephosphorylase (EC 3.6.1.-), encoded by WP_005291011.1 or WP_022863115.1 or WP_084684447.1.
- Dihydroneopterin <-> 6-hydroxymethyl dihydropterin + Glycolaldehyde in the cytosol. Dihydroneopterin aldolase reversible (EC 4.1.2.25), encoded by WP_022862927.1.
- 6-hydroxymethyl dihydropterin + ATP -> 6-hydroxymethyl-dihydropterin pyrophosphate + AMP + H+ in the cytosol. 6-hydroxymethyl-dihydropterin pyrophosphokinase (EC 2.7.6.3), no gene assigned.
- GTP + 3 H2O -> 2,5-Diamino-6-(ribosylamino)-4-(3H)-pyrimidinone 5'-phosphate + Formate + 2 H+ + Diphosphate in the cytosol. GTP cyclohydrolase II (25drapp) (EC 3.5.4.25), no gene assigned.
- 2,5-Diamino-6-(ribosylamino)-4-(3H)-pyrimidinone 5'-phosphate + H+ + H2O -> 5-Amino-6-(5'-phosphoribosylamino)uracil + Ammonium in the cytosol. Diaminohydroxyphosphoribosylaminopryrimidine deaminase (25drapp) (EC 3.5.4.26), encoded by WP_022862049.1.
- 5-Amino-6-(5'-phosphoribosylamino)uracil + H+ + NADPH -> 5-Amino-6-(5'-phosphoribitylamino)uracil + NADP+ in the cytosol. 5-amino-6-(5-phosphoribosylamino)uracil reductase (EC 1.1.1.193), encoded by WP_022862111.1.
- 5-Amino-6-(5'-phosphoribitylamino)uracil + H2O -> 4-(1-D-Ribitylamino)-5-aminouracil + Phosphate in the cytosol. Pyrimidine phosphatase (EC 3.1.3.-), no gene assigned.
- ATP + GTP -> AMP + Guanosine 3'-diphosphate 5'-triphosphate + H+ in the cytosol. GTP diphosphokinase (EC 2.7.6.5), encoded by WP_022862089.1 or WP_022862291.1.
- Guanosine 3'-diphosphate 5'-triphosphate + H2O -> GTP + Diphosphate in the cytosol. Guanosine 3'-diphosphate 5'-triphosphate 3'-diphosphatase (EC 3.1.7.2), encoded by WP_027018619.1.
- 4-Amino-5-hydroxymethyl-2-methylpyrimidine + ATP -> 4-Amino-2-methyl-5-phosphomethylpyrimidine + ADP + H+ in the cytosol. Hydroxymethylpyrimidine kinase (ATP) (EC 2.7.1.49), encoded by WP_022861966.1 or WP_022863278.1.
- Chorismate <-> Isochorismate in the cytosol. Isochorismate synthase (EC 5.4.4.2), encoded by WP_027018532.1.
- 3-Methyl-2-oxobutanoate + H2O + 5,10-Methylenetetrahydrofolate -> 2-Dehydropantoate + 5,6,7,8-Tetrahydrofolate in the cytosol. 3-methyl-2-oxobutanoate hydroxymethyltransferase (EC 2.1.2.11), no gene assigned.
- 2-Dehydropantoate + H+ + NADPH -> NADP+ + (R)-Pantoate in the cytosol. 2-dehydropantoate 2-reductase (EC 1.1.1.169), encoded by WP_022862496.1.
- Beta-Alanine + ATP + (R)-Pantoate -> AMP + H+ + (R)-Pantothenate + Diphosphate in the cytosol. Pantothenate synthase (EC 6.3.2.1), encoded by WP_022862921.1.
- ATP + (R)-Pantothenate -> D-4'-Phosphopantothenate + ADP + H+ in the cytosol. Pantothenate kinase (EC 2.7.1.33), encoded by WP_027018611.1.
- D-4'-Phosphopantothenate + CTP + L-Cysteine -> N-((R)-4-Phosphopantothenoyl)-L-cysteine + CMP + H+ + Diphosphate in the cytosol. Phosphopantothenate-cysteine ligase (EC 6.3.2.5), encoded by WP_022862054.1.
- N-((R)-4-Phosphopantothenoyl)-L-cysteine + H+ -> CO2 + Pantetheine 4'-phosphate in the cytosol. Phosphopantothenoylcysteine decarboxylase (EC 4.1.1.36), encoded by WP_022862054.1.
- ATP + H+ + Pantetheine 4'-phosphate -> Dephospho-CoA + Diphosphate in the cytosol. Pantetheine-phosphate adenylyltransferase (EC 2.7.7.3), encoded by WP_022862401.1.
- ATP + Dephospho-CoA -> ADP + CoA + H+ in the cytosol. Dephospho-CoA kinase (EC 2.7.1.24), encoded by WP_022863680.1.
- H2O + NAD+ -> AMP + 2 H+ + NMN in the cytosol. NAD diphosphatase (EC 3.6.1.9), encoded by WP_084684357.1.
- H2O + NMN -> Ammonium + Nicotinate D-ribonucleotide in the cytosol. Nicotinamide-nucleotide amidase (EC 3.5.1.42), no gene assigned.
- ATP + NAD+ -> ADP + H+ + NADP+ in the cytosol. NAD kinase (EC 2.7.1.23), encoded by WP_022863816.1.
- ATP + Deamino-NAD+ + Ammonium -> AMP + H+ + NAD+ + Diphosphate in the cytosol. NAD synthase (nh3) (EC 6.3.1.5), encoded by WP_027018835.1 or WP_051126802.1.
- H2O + Nicotinamide -> Nicotinate + Ammonium in the cytosol. Nicotinamidase (EC 3.5.1.19), encoded by WP_022863756.1.
- ATP + H2O + Nicotinate + 5-Phospho-alpha-D-ribose 1-diphosphate -> ADP + Nicotinate D-ribonucleotide + Phosphate + Diphosphate in the cytosol. Nicotinic acid mononucleotide pyrophosphorylase (EC 6.3.4.21), encoded by WP_027018836.1.
- Coproporphyrinogen III + 2 H+ + O2 -> 2 CO2 + 2 H2O + Protoporphyrinogen IX in the cytosol. Coproporphyrinogen oxidase (O2 required) (EC 1.3.3.3), encoded by WP_022863271.1.
- 1.5 O2 + Protoporphyrinogen IX -> 3 H2O + Protoporphyrin in the cytosol. Protoporphyrinogen oxidase (aerobic) (EC 1.3.3.4), encoded by WP_022863391.1.
- L-Glutamate 1-semialdehyde <-> 5-Amino-4-oxopentanoate in the cytosol. Glutamate-1-semialdehyde aminotransferase (EC 5.4.3.8), encoded by WP_027018746.1.
- 2 5-Amino-4-oxopentanoate -> H+ + 2 H2O + Porphobilinogen in the cytosol. Porphobilinogen synthase (EC 4.2.1.24), encoded by WP_022863387.1.
- H2O + 4 Porphobilinogen -> Hydroxymethylbilane + 4 Ammonium in the cytosol. Hydroxymethylbilane synthase (EC 4.3.1.8), encoded by WP_022863385.1.
- Hydroxymethylbilane -> H2O + Uroporphyrinogen III in the cytosol. Uroporphyrinogen-III synthase (EC 4.2.1.75), encoded by WP_022863386.1.
- 2 S-Adenosyl-L-methionine + Uroporphyrinogen III -> 2 S-Adenosyl-L-homocysteine + Dihydrosirohydrochlorin + H+ in the cytosol. Uroporphyrinogen methyltransferase (EC 2.1.1.107), encoded by WP_022862584.1.
- Dihydrosirohydrochlorin + NAD+ -> H+ + NADH + Sirohydrochlorin in the cytosol. Sirohydrochlorin dehydrogenase (NAD) (EC 1.3.1.76), encoded by WP_022862584.1.
- Dihydrosirohydrochlorin + NAD+ -> H+ + NADH + Sirohydrochlorin 2 in the cytosol. SHCHD3, encoded by WP_022862584.1.
- 4 H+ + Uroporphyrinogen III -> 4 CO2 + Coproporphyrinogen III in the cytosol. Uroporphyrinogen decarboxylase (uroporphyrinogen III) (EC 4.1.1.37), encoded by WP_022863390.1.
- L-Glutamyl-tRNA(Glu) + H+ + NADPH -> L-Glutamate 1-semialdehyde + NADP+ + TRNA (Glu) in the cytosol. Glutamyl-tRNA reductase (EC 1.2.1.70), encoded by WP_022863384.1.
- ATP + L-Glutamate + TRNA (Glu) -> AMP + L-Glutamyl-tRNA(Glu) + Diphosphate in the cytosol. Glutamyl-tRNA synthetase (EC 6.1.1.24), encoded by WP_022863851.1.
- H2O + Pyridoxamine 5'-phosphate -> Phosphate + Pyridoxamine in the cytosol. Hypothetical enyme (EC 3.1.3.74), no gene assigned.
- ATP + Pyridoxamine -> ADP + H+ + Pyridoxamine 5'-phosphate in the cytosol. Pyridoxamine kinase (EC 2.7.1.35), encoded by WP_022863278.1.